Tetrahydrobiopterin biosynthesis in Brachionus plicatilis

Class: Cofactor biosynthesis. Proteins placed by automatic annotation (unreviewed entries).

Other members. Genes: BpHYR1_040554 (A0A3M7QI35)
